One subsystem of EMBL GEMs Moorella mulderi DSM 14980, a genome-scale metabolic model of Moorella mulderi DSM 14980: 3 reactions and 1 gene.
The model file names no subsystems; reactions are grouped by the subsystem or pathway that their identifiers have in BiGG, VMH, KEGG or MetaCyc, so a group may be only a fragment of its pathway.

reaction | equation | compartment | EC | gene rule | PMID
Galactose 1 phosphate uridylyltransferase | Alpha-D-Galactose 1-phosphate + H+ + UTP ⇌ Diphosphate + UDPgalactose | cytosol | 2.7.7.64 | WP_062285346.1 | -
Beta-glucuronidase (tryptophanyl) | H2O + Tryptophanyl-beta-D-glucuronide → D-Glucuronate + H+ + L-Tryptophan | cytosol | - | - | -
Glucuronosyltransferase (tryptophanyl) | L-Tryptophan + UDP-D-glucuronate ⇌ UDP + Tryptophanyl-beta-D-glucuronide | cytosol | - | - | -

Subsystem: Galactose metabolism